Pathway: Glycosaminoglycan degradation - Lates calcarifer (barramundi perch)
KEGG pathway lcf00531
Organism: Lates calcarifer (barramundi perch) (Eukaryotes > Animals > Fishes > other Teleostei)
The steps and any description are KEGG's general ones. This genome's genes are matched to them by orthology.
Class: Metabolism > Glycan biosynthesis and metabolism

Heparan sulfate degradation (module M00078, complete in this genome)
(1) Heparan sulfate <=> (GlcA)2 (GlcN)1 (GlcNAc)1 (LIdoA)1 (S)4. Heparan sulfate + H2O <=> Heparan sulfate + G13034 (R07811, EC 3.2.1.166, 3.2.1.-). Catalysed by heparanase: hpse (108892286); heparanase 2: hpse2 (108884124).
(2) (GlcA)2 (GlcN)1 (GlcNAc)1 (LIdoA)1 (S)4 => (GlcA)2 (GlcN)1 (GlcNAc)1 (LIdoA)1 (S)3. G13034 + H2O <=> G13035 + Sulfate (R07812, EC 3.1.6.13). Catalysed by iduronate 2-sulfatase: ids (108878945).
(3) (GlcA)2 (GlcN)1 (GlcNAc)1 (LIdoA)1 (S)3 => (GlcA)2 (GlcN)1 (GlcNAc)1 (S)3. G13035 + H2O <=> G13036 + L-Iduronic acid (R07813, EC 3.2.1.76). Catalysed by L-iduronidase: idua (108878648).
(4) (GlcA)2 (GlcN)1 (GlcNAc)1 (S)3 => (GlcA)2 (GlcN)1 (GlcNAc)1 (S)2. G13036 + H2O <=> G13037 + Sulfate (R07814, EC 3.10.1.1). Catalysed by N-sulfoglucosamine sulfohydrolase: sgsh (108875653).
(5) (GlcA)2 (GlcN)1 (GlcNAc)1 (S)2 => (GlcA)2 (GlcNAc)2 (S)2. Acetyl-CoA + G13037 <=> CoA + G13038 (R07815, EC 2.3.1.78). Catalysed by heparan-alpha-glucosaminide N-acetyltransferase: si:dkey-192p21.6 (108886253), hgsnat (108896428).
(6) (GlcA)2 (GlcNAc)2 (S)2 => (GlcA)2 (GlcNAc)1 (S)2. G13038 + H2O <=> G13039 + N-Acetyl-D-glucosamine (R07816, EC 3.2.1.50). Catalysed by alpha-N-acetylglucosaminidase: naglu (108876811).
(7) (GlcA)2 (GlcNAc)1 (S)2 => (GlcA)2 (GlcNAc)1 (S)1. Reaction R07817. No gene is listed for this step.
(8) (GlcA)2 (GlcNAc)1 (S)1 => (GlcA)1 (GlcNAc)1 (S)1. G13040 + H2O <=> G09660 + D-Glucuronate (R07818, EC 3.2.1.31). Catalysed by beta-glucuronidase: gusb (108893406).
(9) (GlcA)1 (GlcNAc)1 (S)1 => (GlcA)1 (GlcNAc)1. G09660 + H2O <=> G02632 + Sulfate (R07819, EC 3.1.6.14). Catalysed by N-acetylglucosamine-6-sulfatase: gnsb (108895359), gnsa (108895933).

Keratan sulfate degradation (module M00079, complete in this genome)
(1) Keratan sulfate => (Gal)2 (GlcNAc)2 (S)3. Reaction R07805. No gene is listed for this step.
(2) (Gal)2 (GlcNAc)2 (S)3 => (Gal)2 (GlcNAc)2 (S)2. G01945 + H2O <=> G01977 + Sulfate (R07806, EC 3.1.6.4). Catalysed by N-acetylgalactosamine-6-sulfatase: galns (108887657).
(3) (Gal)2 (GlcNAc)2 (S)2 => (Gal)1 (GlcNAc)2 (S)2. G01977 + H2O <=> G13073 + D-Galactose (R07807, EC 3.2.1.23). Catalysed by beta-galactosidase: glb1 (108896517).
(4) (Gal)1 (GlcNAc)2 (S)2 => (Gal)1 (GlcNAc)2 (S)1. G13073 + H2O <=> G13074 + Sulfate (R07808, EC 3.1.6.14). Catalysed by N-acetylglucosamine-6-sulfatase: gnsb, gnsa.
(5) (Gal)1 (GlcNAc)2 (S)1 => (Gal)1 (GlcNAc)1 (S)1. G13074 + H2O <=> G01391 + N-Acetyl-D-glucosamine (R07809, EC 3.2.1.52). Catalysed by hexosaminidase: hexb (108881245), hexa (108886290).
* Alternative to steps 4-5: (Gal)1 (GlcNAc)2 (S)2 => (Gal)1 (GlcNAc)1 (S)1. G13073 + H2O <=> G01391 + N-Acetyl-D-glucosamine 6-sulfate (R07810, EC 3.2.1.52). Catalysed by hexosaminidase: hexb, hexa.

Dermatan sulfate degradation (module M00076, complete in this genome)
(1) Dermatan sulfate => (GalNAc)2 (GlcA)1 (LIdoA)1 (S)3. Reaction R07820. No gene is listed for this step.
(2) (GalNAc)2 (GlcA)1 (LIdoA)1 (S)3 => (GalNAc)2 (GlcA)1 (LIdoA)1 (S)2. G13041 + H2O <=> G13042 + Sulfate (R07821, EC 3.1.6.13). Catalysed by iduronate 2-sulfatase: ids.
(3) (GalNAc)2 (GlcA)1 (LIdoA)1 (S)2 => (GalNAc)2 (GlcA)1 (S)2. G13042 + H2O <=> G12336 + L-Iduronic acid (R07822, EC 3.2.1.76). Catalysed by L-iduronidase: idua.
(4) (GalNAc)2 (GlcA)1 (S)2 => (GalNAc)2 (GlcA)1 (S)1. G12336 + H2O <=> G13043 + Sulfate (R07823, EC 3.1.6.12). Catalysed by arylsulfatase B: arsb (108895444).
(5) (GalNAc)2 (GlcA)1 (S)1 => DWA-2. G13043 + H2O <=> DWA-2 + N-Acetylgalactosamine (R07824, EC 3.2.1.35). Catalysed by hyaluronoglucosaminidase: hyal3 (108882543), si:dkey-72l14.3 (108882561), hyal2b (108889385), hyal1 (108899253), hyal2a (108899272), hyal6 (108903034), hyal4 (108903041), 108903052, spam1 (108903064).

Further reactions
* (GalNAc)2 (GlcA)1 (S)2 => DWA-2. G12336 + H2O <=> DWA-2 + N-Acetylgalactosamine 4-sulfate (R07825, EC 3.2.1.35). Catalysed by hyaluronoglucosaminidase: hyal3, si:dkey-72l14.3, hyal2b, hyal1, hyal2a, hyal6, hyal4, 108903052, spam1.
* Hyaluronic acid => (GlcA)2 (GlcNAc)2. Hyaluronic acid + H2O <=> Hyaluronic acid + G00526 (R10905, EC 3.2.1.35). Catalysed by hyaluronoglucosaminidase: hyal3, si:dkey-72l14.3, hyal2b, hyal1, hyal2a, hyal6, hyal4, 108903052, spam1.
* (GlcA)2 (GlcNAc)2 => (GlcA)1 (GlcNAc)2. G00526 + H2O <=> G00711 + D-Glucuronate (R10830, EC 3.2.1.31). Catalysed by beta-glucuronidase: gusb.

Modules complete in this genome
* Dermatan sulfate degradation (M00076)
* Chondroitin sulfate degradation (M00077)
* Heparan sulfate degradation (M00078)
* Keratan sulfate degradation (M00079)
